RNA processing > organelle machinery > RNA modification > C-to-U RNA editing > PPR-type RNA editing factor activities > RNA editing factor (AEF1)
Oryza sativa ssp. japonica, MapMan bin assignment (PLAZA 5.0)

Identifier: 16.11.3.3.4.43
Parent bin: RNA processing > organelle machinery > RNA modification > C-to-U RNA editing > PPR-type RNA editing factor activities

Genes assigned to this bin (1):
- LOC4336891 (pentatricopeptide repeat-containing protein At3g22150, chloroplastic)
